Lysine degradation - Staphylococcus kloosii
KEGG pathway skl00310
Organism: Staphylococcus kloosii (Prokaryotes > Bacteria > Bacilli > Staphylococcus)
The steps and any description are KEGG's general ones. This genome's genes are matched to them by orthology.
Class: Metabolism > Amino acid metabolism

[Reactions]
5-Aminopentanoate <=> 5-Oxopentanoate. 5-Aminopentanoate + 2-Oxoglutarate <=> 5-Oxopentanoate + L-Glutamate (R02274, EC 2.6.1.48). Catalysed by 4-aminobutyrate aminotransferase / (S)-3-amino-2-methylpropionate transaminase / 5-aminovalerate transaminase: C7J89_02970.
5-Oxopentanoate <=> Glutarate. 5-Oxopentanoate + NAD+ + H2O <=> Glutarate + NADH + H+ (R02401, EC 1.2.1.20). Catalysed by succinate-semialdehyde dehydrogenase / glutarate-semialdehyde dehydrogenase: C7J89_02825, C7J89_02975.
Glutaryl-CoA => Crotonoyl-CoA. Glutaryl-CoA + Electron-transferring flavoprotein <=> Crotonoyl-CoA + Reduced electron-transferring flavoprotein + CO2 (R02488, EC 1.3.8.6). Catalysed by glutaryl-CoA dehydrogenase: C7J89_02685.
Acetoacetyl-CoA => Acetyl-CoA. 2 Acetyl-CoA <=> CoA + Acetoacetyl-CoA (R00238, EC 2.3.1.9). Catalysed by acetyl-CoA C-acetyltransferase: C7J89_03500, C7J89_12590.
[Dihydrolipoyllysine-residue succinyltransferase] S-glutaryldihydrolipoyllysine => Glutaryl-CoA. Glutaryl-CoA + Enzyme N6-(dihydrolipoyl)lysine <=> CoA + [Dihydrolipoyllysine-residue succinyltransferase] S-glutaryldihydrolipoyllysine (R02571, EC 2.3.1.61). Catalysed by 2-oxoglutarate dehydrogenase E2 component (dihydrolipoamide succinyltransferase): sucB (C7J89_08725).
Enzyme N6-(dihydrolipoyl)lysine => Enzyme N6-(lipoyl)lysine. Enzyme N6-(dihydrolipoyl)lysine + NAD+ <=> Enzyme N6-(lipoyl)lysine + NADH + H+ (R07618, EC 1.8.1.4). Catalysed by dihydrolipoyl dehydrogenase: lpdA (C7J89_08285), lpdA (C7J89_10245).
D-Lysine <=> 6-Amino-2-oxohexanoate. D-Lysine + 2-Oxo acid <=> 6-Amino-2-oxohexanoate + D-Amino acid (R02851, EC 2.6.1.21). Catalysed by D-alanine transaminase: dat (C7J89_07165).
4-Trimethylammoniobutanal => 4-Trimethylammoniobutanoate. 4-Trimethylammoniobutanal + NAD+ + H2O <=> 4-Trimethylammoniobutanoate + NADH + H+ (R03283, EC 1.2.1.3). Catalysed by aldehyde dehydrogenase (NAD+): C7J89_02190, C7J89_05365.
